Organism: Sorghum bicolor
Source: MapMan bin assignment (PLAZA 5.0)

Genes assigned to this bin (2):
- LOC8063780 (probable glucuronosyltransferase Os06g0687900)
- LOC8068487 (probable glucuronosyltransferase Os04g0650300)

MapMan bin: Cell wall organisation > hemicellulose > xylan > biosynthesis > xylosyltransferase activities > xylosyltransferase (IRX14)
Identifier: 21.2.2.1.3.3
Parent bin: Cell wall organisation > hemicellulose > xylan > biosynthesis > xylosyltransferase activities
